Threonine biosynthesis in Halopseudomonas nanhaiensis SCS 2-3

Genome GCF_020025155.1 (Gammaproteobacteria); 2 of 3 orthologous groups present.

- SrkA, Homoserine kinase (COG2334; EC 2.7.1.39): KEM63_RS00360 (WP_223653893.1, 317 aa), KEM63_RS13810 (WP_223652605.1, 326 aa)
  L-homoserine + ATP = O-phospho-L-homoserine + ADP + H(+)
- ThrC, Threonine synthase (COG0498; EC 4.2.3.1): KEM63_RS13420 (WP_223652457.1, 469 aa)
  O-phospho-L-homoserine + H2O = L-threonine + phosphate
Not found in this genome: ThrB (COG0083)
